Isopentenyl diphosphate biosynthesis via mevalonate pathway in Drosophila albomicans

Class: Isoprenoid biosynthesis. Proteins placed by automatic annotation (unreviewed entries).

Sub-pathway: isopentenyl diphosphate from (R)-mevalonate
Step 1 of 3: mevalonate kinase (EC 2.7.1.36). Genes: LOC117568202 (A0A6P8WLM7)
  (R)-mevalonate + ATP = (R)-5-phosphomevalonate + ADP + H(+) [RHEA:17065]

Not placed at a step:
Other members. Genes: LOC117564625 (A0A6P8WJB7)
